One subsystem of Gut microbiome atlas model msp_0926, a genome-scale metabolic model of unclassified Dialister (metagenomic species pangenome msp_0926): 16 reactions.
The model file names no subsystems; reactions are grouped by the subsystem or pathway that their identifiers have in BiGG, VMH, KEGG or MetaCyc, so a group may be only a fragment of its pathway.

1. Succinyl-CoA:glycine C-succinyl-transferase(decarboxylating), EC 2.3.1.29, 2.3.1.37
   CoA + L-2-Amino-acetoacetate => Acetyl-CoA + Glycine  (cytosol)

2. Glycine:2-oxoglutarate aminotransferase, EC 2.6.1.4
   2-Oxoglutarate + Glycine <=> L-Glutamate + Glyoxalate  (cytosol)

3. 3-Phosphoserine:2-oxoglutarate aminotransferase, EC 2.6.1.52
   2-Oxoglutarate + phosphoserine <=> L-Glutamate + 3-Phosphonooxypyruvate  (cytosol)

4. 3-Phospho-D-glycerate:NAD+ 2-oxidoreductase, EC 1.1.1.95
   NADH + H+ + 3-Phosphonooxypyruvate => NAD + 3-Phosphoglycerate  (cytosol)

5. L-Serine:glyoxylate aminotransferase, EC 2.6.1.45
   Glyoxalate + L-Serine <=> Glycine + Hydroxypyruvate  (cytosol)

6. 5,10-Methylenetetrahydrofolate:glycine hydroxymethyltransferase, EC 2.1.2.1
   H2O + Glycine + 5-10-Methylenetetrahydrofolate <=> L-Serine + Tetrahydrofolate  (cytosol)

7. L-serine ammonia-lyase, EC 4.2.1.13, 4.3.1.15, 4.3.1.17, 4.3.1.19
   L-Serine => NH3 + Pyruvate  (cytosol)

8. L-Serine:pyruvate aminotransferase, EC 2.6.1.51
   Pyruvate + L-Serine <=> L-Alanine + Hydroxypyruvate  (cytosol)

9. CDPdiacylglycerol:L-serine 3-O-phosphatidyltransferase, EC 2.7.8.8
   L-Serine + CDP-diacylglycerol => CMP + H+ + ps_BS  (cytosol)

10. ATP:L-aspartate 4-phosphotransferase, EC 2.7.2.4
   ATP + L-Aspartate + H+ <=> ADP + 4-Phospho-L-aspartate  (cytosol)

11. L-Aspartate-4-semialdehyde:NADP+ oxidoreductase (phosphorylating), EC 1.2.1.11
   NADP + Phosphate + L-Aspartate4-semialdehyde <=> NADPH + 4-Phospho-L-aspartate  (cytosol)

12. L-Cystathionine Lysteine-lyase (deaminating), EC 4.4.1.1
   H2O + Cystathionine <=> NH3 + L-Cysteine + 2-Oxobutyrate  (cytosol)

13. ATP:L-homoserine O-phosphotransferase, EC 2.7.1.39
   ATP + L-Homoserine => ADP + O-Phospho-L-homoserine  (cytosol)

14. O-Phospho-L-homoserine phospho-lyase (adding water), EC 4.2.3.1, 4.2.99.2
   H2O + O-Phospho-L-homoserine => Phosphate + H+ + L-Threonine  (cytosol)

15. p-cumic alcohol:NAD+ oxidoreductase, EC 1.2.1.8
   H2O + NAD + Betaine aldehyde => NADH + 2 H+ + BET  (cytosol)

16. p-Cumic alcohol:NADP+ oxidoreductase, EC 1.2.1.8
   H2O + NADP + Betaine aldehyde => NADPH + 2 H+ + BET  (cytosol)

Subsystem: Glycine, serine and threonine metabolism